Pentose phosphate pathway in Balearica regulorum gibbericeps

Class: Carbohydrate degradation. Proteins placed by automatic annotation (unreviewed entries).

Sub-pathway: D-ribose 5-phosphate from D-ribulose 5-phosphate (non-oxidative stage)
Step 1 of 1: ribose-5-phosphate isomerase (EC 5.3.1.6). Genes: N312_06630 (A0A087VLX6)
  aldehydo-D-ribose 5-phosphate = D-ribulose 5-phosphate [RHEA:14657]

Sub-pathway: D-ribulose 5-phosphate from D-glucose 6-phosphate (oxidative stage)
Step 2 of 3: 6-phosphogluconolactonase (EC 3.1.1.31); glucose-6-phosphate dehydrogenase (NADP(+)) (EC 1.1.1.49); glucose-6-phosphate dehydrogenase [NAD(P)(+)] (EC 1.1.1.363); glucose 1-dehydrogenase [NAD(P)(+)] (EC 1.1.1.47). Genes: N312_09061 (A0A087VP29)
  6-phospho-D-glucono-1,5-lactone + H2O = 6-phospho-D-gluconate + H(+) [RHEA:12556]
  D-glucose 6-phosphate + NADP(+) = 6-phospho-D-glucono-1,5-lactone + NADPH + H(+) [RHEA:15841]
  D-glucose 6-phosphate + NAD(+) = 6-phospho-D-glucono-1,5-lactone + NADH + H(+) [RHEA:38215]
  2-deoxy-D-glucose 6-phosphate + NADP(+) = 2-deoxy-6-phospho-D-glucono-1,5-lactone + NADPH + H(+) [RHEA:62068]
  D-glucose + NADP(+) = D-glucono-1,5-lactone + NADPH + H(+) [RHEA:14405]
  D-glucose + NAD(+) = D-glucono-1,5-lactone + NADH + H(+) [RHEA:14293]
  2-deoxy-D-glucose 6-phosphate + NAD(+) = 2-deoxy-6-phospho-D-glucono-1,5-lactone + NADH + H(+) [RHEA:62064]
  D-glucosamine 6-phosphate + NADP(+) = 2-amino-2-deoxy-6-phospho-D-glucono-1,5-lactone + NADPH + 2 H(+) [RHEA:62088]
  D-galactose 6-phosphate + NADP(+) = 6-phospho-D-galactono-1,5-lactone + NADPH + H(+) [RHEA:62072]
  D-galactose 6-phosphate + NAD(+) = 6-phospho-D-galactono-1,5-lactone + NADH + H(+) [RHEA:62076]
  D-glucose 6-sulfate + NADP(+) = 6-sulfo-D-glucono-1,5-lactone + NADPH + H(+) [RHEA:62080]
